# Pathways in cancer - Sorex araneus (European shrew) (part 1 of 2)
KEGG pathway sara05200
Organism: Sorex araneus (European shrew) (Eukaryotes > Animals > Mammals > Eulipotyphla)
The steps and any description are KEGG's general ones. This genome's genes are matched to them by orthology.
Class: Human Diseases > Cancer: overview

## Interactions and regulation (reference wiring, genes placed by orthology)
- Key: -> activation, -| inhibition, => induced expression, =| repressed expression, --- binding, -+- dissociation, ..> indirect effect, -/- lost interaction, ... state change.
- Testosterone -> AR
- Dihydrotestosterone -> AR
- the complex of AR + HSP90AA1/HSP90AB1/HSP90B1 -> AR
- Progesterone/Flutamide/Estradiol-17beta -> AR
- Cholesterol --- SHH
- SHH -| PTCH1
- PTCH1 -| SMO
- SMO -> SUFU
- SUFU -/- GLI1/GLI2/GLI3
- GLI1/GLI2/GLI3 => BMP2/BMP4; GLI1; WNT1 group (WNT1, WNT2B, WNT2, WNT3, WNT3A, WNT4, WNT5A, WNT5B, WNT6, WNT7B, WNT7A, WNT8B, WNT8A, WNT9A, WNT9B, WNT10A, WNT10B, WNT11, WNT16); HHIP; PTCH1/PTCH2
- JAG1/JAG2 -> NOTCH1 group (NOTCH1, NOTCH2, NOTCH3, NOTCH4)
- NOTCH1 group => ERBB2; HES1; HEY2/HEYL/HEY1; FLT4
- DLL1/DLL4/DLL3 -> NOTCH1 group
- Fumarate -| EGLN1/EGLN2/EGLN3
- EGLN1/EGLN2/EGLN3 -/- HIF1A/EPAS1
- HIF1A/EPAS1 => SLC2A1; VEGFA group (VEGFA, VEGFB, PGF, VEGFC, VEGFD); PDGFB; TGFB1/TGFB2/TGFB3; TGFA
- HIF1A/EPAS1 --- ARNT/ARNT2; EP300/CREBBP
- the complex of ELOB + ELOC + VHL + CUL2 + RBX1/101554111 [RBX1] -/- HIF1A/EPAS1
- Acrolein -| KEAP1
- KEAP1 -| NFE2L2
- NFE2L2 => HMOX1; NQO1; MGST1 group (MGST1, GSTM3, MGST3, MGST2, GSTO1, GSTA4, GSTP1, 101543479 [GST], 101543744 [GST], 101545361 [GST], 101545806 [GST], 101546243 [GST], 101546536 [GST], 101546676 [GST], 101547102 [GST], 101551022 [GST], 101557248 [GST], 101557519 [GST], 101557792 [GST], 101558058 [GST], 101558495 [GST], 101559037 [GST], 101553725 [GSTP]); TXNRD1/TXNRD3/TXNRD2
- 4-Hydroxynonenal -| KEAP1
- Superoxide -| KEAP1
- Hydrogen peroxide -| KEAP1
- Hydroperoxyl radical -| KEAP1
- Hydroxyl radical -| KEAP1
- FADD -> CASP8
- CASP8 -> BID
- BID ..> 101538879 [CYC] group (101538879 [CYC], 101543860 [CYC], 101549686 [CYC], 101558408 [CYC])
- 101538879 [CYC] group -> CASP9
- 101538879 [CYC] group --- APAF1
- CASP9 -> CASP3/CASP7
- TGFB1/TGFB2/TGFB3 -> the complex of TGFBR1 + TGFBR2
- the complex of TGFBR1 + TGFBR2 -/- SMAD2/SMAD3
- SMAD2/SMAD3 --- SMAD4
- CASP3 -> DCC
- DCC -/- the complex of CASP9 + APPL1
- the complex of CASP9 + APPL1 -/- CASP3
- KIF7 --- SUFU
- Nitric oxide -| KEAP1
- BCL2L1/101542397 [BCL2L1] -| BAX; BAK1
- BAK1 -> 101538879 [CYC] group
- BAX -> 101538879 [CYC] group
- PMAIP1 -| BCL2
- BCL2 -| BAX
- BAD -| BCL2
- BBC3 -| BCL2
- BCL2L11 -| BCL2
- MECOM -> the complex of CTBP1/CTBP2 + HDAC2/HDAC1/101538240 [HDAC1_2]
- WNT1 group -> the complex of FZD7 group (FZD7, FZD1, FZD2, FZD3, FZD4, FZD5, FZD6, FZD9, FZD10) + LRP6/LRP5
- the complex of FZD7 group + LRP6/LRP5 -> DVL1/DVL2/DVL3
- DVL1/DVL2/DVL3 -| GSK3B
- GSK3B -/- CTNNB1
- CTNNB1 -> TCF7 group (TCF7, TCF7L1, TCF7L2, LEF1)
- TCF7 group => BIRC5; MYC; CCND1
- F2 -> F2R group (F2R, F2RL3, LPAR1, LPAR2, LPAR3, LPAR4, LPAR5, LPAR6, AGTR1); CXCR4
- AGT -> F2R group; CXCR4
- RUNX1/MECOM -> the complex of CTBP1/CTBP2 + HDAC2/HDAC1/101538240 [HDAC1_2]
- Prostaglandin E2 -> PTGER1 group (PTGER1, PTGER2, PTGER3, PTGER4)
- CXCL12 -> CXCR4
- 1-Acyl-sn-glycerol 3-phosphate -> F2R group; CXCR4
- 101551169 [CDKN2A] -/- MDM2
- MDM2 -| TP53
- TP53 -/- CDKN1A; GADD45B/GADD45G/GADD45A; BAK1; POLK; BAX; DDB2
- CDKN1A -| the complex of CCND1/CCND2/CCND3 + CDK4/CDK6
- the complex of CCND1/CCND2/CCND3 + CDK4/CDK6 phosphorylates RB1
- RB1 -+- E2F1/E2F2
- COL4A5 group (COL4A5, COL4A6, COL4A4, COL4A3, COL4A2, COL4A1, LAMA1, LAMA2, LAMA3, LAMA5, LAMA4, LAMB1, LAMB2, LAMB3, LAMB4, LAMC1, LAMC3, FN1) -> the complex of ITGB1 + ITGA2 group (ITGA2, ITGA2B, ITGA3, ITGA6, ITGAV)
- the complex of ITGB1 + ITGA2 group -> PTK2
- PTK2 -> PIK3CB group (PIK3CB, PIK3CD, PIK3CA, PIK3R2, PIK3R1, PIK3R3)
- PIK3CB group -> Phosphatidylinositol-3,4,5-trisphosphate
- Phosphatidylinositol-3,4,5-trisphosphate -> AKT1/AKT3/AKT2
- AKT1/AKT3/AKT2 -| GSK3B; CASP9; BAD; FOXO1; CDKN1B; CDKN1A (phosphorylation)
- AKT1/AKT3/AKT2 -> CHUK/IKBKB/IKBKG; MTOR; MDM2 (phosphorylation)
- CHUK/IKBKB/IKBKG phosphorylates NFKBIA
- NFKBIA -+- NFKB1/NFKB2/RELA
- NFKB1/NFKB2/RELA => PTGS2; NOS2; BCL2; BIRC2/BIRC3/XIAP; BCL2L1/101542397 [BCL2L1]; TRAF1 group (TRAF1, TRAF2, TRAF3, TRAF4, TRAF6); CCND1
- MTOR -> RPS6KB2/RPS6KB1 (phosphorylation)
- BAD -| BCL2L1/101542397 [BCL2L1]
- F2 -> BDKRB1 group (BDKRB1, BDKRB2, EDNRA, EDNRB)
- BDKRB1 group -> GNAQ/GNA11
- GNAQ/GNA11 -> PLCB4 group (PLCB4, PLCB1, PLCB2, PLCB3)
- PLCB4 group -> D-myo-Inositol 1,4,5-trisphosphate; Diacylglycerol; Calcium cation
- Calcium cation -> RASGRP1 group (RASGRP1, RASGRP2, RASGRP3, RASGRP4)
- RASGRP1 group -> KRAS/HRAS/NRAS
- KRAS/HRAS/NRAS -> ARAF/BRAF/RAF1; PIK3CB group; RASSF1; RALGDS
- ARAF/BRAF/RAF1 -> MAP2K1/MAP2K2 (phosphorylation)
- MAP2K1/MAP2K2 -> MAPK1/MAPK3/101541587 [ERK] (phosphorylation)
- MAPK1/MAPK3/101541587 [ERK] -> FOS; MYC; ETS1; RPS6KA5 (phosphorylation)
- MYC => VEGFA group; CXCL8; MMP1/MMP2/MMP9; CCND1; CDK4
- FOS => VEGFA group; CXCL8; MMP1/MMP2/MMP9; CCND1; CDK4
- RPS6KA5 => MYC
- ETS1 => VEGFA group; MMP1/MMP2/MMP9; CXCL8; CCND1; CDK4
- RASSF1 -/- STK4; CCND1
- RALGDS -> RALA/RALB/101550569 [RALA]; RAC1 group (RAC1, RAC2, RAC3, RHOA, 101557527 [RHOA])
- RAC1 group ..> MAPK10/MAPK8/MAPK9
- RALA/RALB/101550569 [RALA] -> RALBP1; PLD1/PLD2
- PLD1/PLD2 -> Phosphatidate
- RALBP1 -| CDC42 group (CDC42, RAC1, RAC2, RAC3)
- Diacylglycerol -> PRKCA/PRKCB/PRKCG; RASGRP1 group
- KNG1 -> BDKRB1 group
- EDN1 -> BDKRB1 group
- BCR/ABL1 -> STAT5B/101552631 [STAT5A]; GRB2
- BCR/ABL1 -> the complex of CRK/CRKL + CBL (phosphorylation)
- the complex of CRK/CRKL + CBL -> PIK3CB group
- STAT5B/101552631 [STAT5A] => BCL2L1/101542397 [BCL2L1]; PIM1/PIM2
- GRB2 -> SOS1/SOS2
- SOS1/SOS2 -> KRAS/HRAS/NRAS
- PTEN -/- Phosphatidylinositol-3,4,5-trisphosphate
- NKX3-1 -/- AKT1/AKT3/AKT2
- 101551169 [CDKN2A] -/- the complex of CCND1/CCND2/CCND3 + CDK4/CDK6
- TERT -> DNA
- the complex of MYC + MAX -| ZBTB17
- ZBTB17 => CDKN2B
- CDKN2B -| the complex of CCND1/CCND2/CCND3 + CDK4/CDK6
- AGT -> BDKRB1 group
- IL2 group (IL2, IL4, IL5, IL6, IL7, IL12A, IL12B, IL13, IL15, IL23A, EPO, IFNG, 101549593 [IFNA]) -> IL2RA group (IL2RA, IL2RB, IL2RG, IL4R, CSF2RB, IL6R, IL6ST, IL7R, IL12RB1, IL12RB2, IL13RA1, IL15RA, IL23R, EPOR, IFNAR1, IFNAR2, IFNGR1, IFNGR2)
- IL2RA group -> JAK1/JAK2/JAK3
- JAK1/JAK2/JAK3 -> STAT3; STAT1; STAT5B/101552631 [STAT5A]; STAT2/STAT4/STAT6 (phosphorylation)
- STAT3 => VEGFA group
- STAT1 => VEGFA group
- the complex of SKP2 + SKP1 group (SKP1, CUL1, RBX1, 101554111 [RBX1]) -| CDKN1B
- CDKN1B -| the complex of CDK2 + CCNE2/CCNE1
- the complex of CDK2 + CCNE2/CCNE1 phosphorylates RB1
- TGFA -> EGFR
- EGFR -> PIK3CB group; JAK1/JAK2/JAK3; PLCG1/PLCG2
- PLCG1/PLCG2 -> Diacylglycerol; Calcium cation
- PRKCA/PRKCB/PRKCG -> ARAF/BRAF/RAF1; ELK1
- PRKCA/PRKCB/PRKCG ..> KRAS/HRAS/NRAS
- Calcium cation -> PRKCA/PRKCB/PRKCG; CALM2 group (CALM2, CALML5, CALML4, CALML3, CALM1, CALM3, 101543973 [CALM])
- CALM2 group -> CAMK2G group (CAMK2G, CAMK2A, CAMK2B, CAMK2D)
- CAMK2G group -> KRAS/HRAS/NRAS (indirect effect)
- PDGFA/PDGFB -> PDGFRA/PDGFRB
- PDGFRA/PDGFRB -> PLCG1/PLCG2; GRB2; PIK3CB group
- IGF1/IGF2 -> IGF1R
- IGF1R -> PLCG1/PLCG2; GRB2; PIK3CB group
- KITLG -> KIT
- KIT -> PIK3CB group; GRB2
- FLT3LG -> FLT3
- FLT3 -> PIK3CB group; GRB2
- EGF -> EGFR
- ERBB2 -> PIK3CB group; JAK1/JAK2/JAK3
- EML4/ALK -> JAK1/JAK2/JAK3; PIK3CB group
- EML4/ALK -> KRAS/HRAS/NRAS (indirect effect)
- RASSF5 --- RASSF1
- HGF -> MET
- MET -> GRB2
- FGF1 group (FGF1, FGF2, FGF22, FGF8, FGF6, FGF10, FGF9, FGF17, FGF16, FGF18, FGF5, FGF20, FGF7, FGF4, FGF3, FGF19, FGF21, FGF23) -> FGFR1 group (FGFR1, FGFR2, FGFR3, FGFR4)
- FGFR1 group -> GRB2
- NTRK1 group (NTRK1, TPM3, TPR, TFG) ..> KRAS/HRAS/NRAS
- RET/CCDC6/NCOA4 ..> KRAS/HRAS/NRAS
- RASSF1 -/- KRAS/HRAS/NRAS
- DAPK1/DAPK2/DAPK3 -/- MAPK1/MAPK3/101541587 [ERK]
- PAX8/PPARG --- RXRA/RXRB/RXRG
- Estradiol-17beta --- the complex of NCOA1/NCOA3 + FOS/SP1 + ESR1/ESR2
- the complex of NCOA1/NCOA3 + FOS/SP1 + ESR1/ESR2 => CCND1; MYC; PPARD
- ZBTB16/RARA => JUP; CCNA1/CCNA2
- JUP => PPARD; MYC; CCND1
- JUP --- TCF7 group
- PML/RARA -| SPI1
- PML/RARA => JUP; CCNA1/CCNA2
- SPI1 -/- CSF3R; CSF1R
- RUNX1/RUNX1T1 -| SPI1; CEBPA
- RUNX1/RUNX1T1 => JUP
- RUNX1/RUNX1T1 -/- CSF1R
- CEBPA -/- CSF3R; IL6; E2F1/E2F2; MYC
- RUNX1 -/- CSF1R
- EML4/ALK -> PLCG1/PLCG2
- Retinoate/9-cis-Retinoic acid -/- the complex of RARB + RXRA/RXRB/RXRG
- Estradiol-17beta --- ESR1/ESR2

## Genes
- IKBKG (101536840): NF-kappa-B essential modulator isoform X1 [K07210]
- GSK3B (101536841): glycogen synthase kinase-3 beta isoform X1 [K03083; EC 2.7.11.26]
- RALBP1 (101536860): ralA-binding protein 1 [K08773]
- CASP7 (101536946): caspase-7 [K04397; EC 3.4.22.60]
- APC2 (101536960): adenomatous polyposis coli protein 2 [K02085]
- FGF22 (101537046): fibroblast growth factor 22 [K04358]
- NFKB2 (101537233): nuclear factor NF-kappa-B p100 subunit [K04469]
- AGTR1 (101537266): type-1 angiotensin II receptor [K04166]
- EML4 (101537319): echinoderm microtubule-associated protein-like 4 [K15420]
- GNG2 (101537346): guanine nucleotide-binding protein G(I)/G(S)/G(O) subunit gamma-2 [K07826]
- APAF1 (101537432): apoptotic protease-activating factor 1 [K02084]
- LAMA4 (101537541): laminin subunit alpha-4 [K06241]
- LAMB1 (101537613): laminin subunit beta-1 [K05636]
- TGFBR1 (101537676): TGF-beta receptor type-1 [K04674; EC 2.7.11.30]
- FADD (101537769): FAS-associated death domain protein [K02373]
- CASP9 (101537803): caspase-9 [K04399; EC 3.4.22.62]
- WNT11 (101537834): protein Wnt-11 [K01384]
- LAMA1 (101537837): laminin subunit alpha-1 [K05637]
- LAMB2 (101537850): laminin subunit beta-2 [K06243]
- WNT8B (101537855): protein Wnt-8b [K00714]
- VHL (101538124): von Hippel-Lindau disease tumor suppressor [K03871]
- BAK1 (101538133): bcl-2 homologous antagonist/killer [K14021]
- PLD1 (101538228): phospholipase D1 isoform X1 [K01115; EC 3.1.4.4]
- 101538240: histone deacetylase 1/2 [K06067; EC 3.5.1.98]
- HSP90AA1 (101538241): heat shock protein HSP 90-alpha isoform X1 [K04079]
- LPAR3 (101538328): lysophosphatidic acid receptor 3 [K04294]
- HDAC2 (101538340): histone deacetylase 2 [K06067; EC 3.5.1.98]
- CTNNB1 (101538379): catenin beta-1 [K02105]
- CHUK (101538389): inhibitor of nuclear factor kappa-B kinase subunit alpha [K04467; EC 2.7.11.10]
- EDN1 (101538407): endothelin-1 [K16366]
- EDNRB (101538515): endothelin B receptor [K04198]
- LAMC3 (101538549): laminin subunit gamma-3 [K06247]
- MAPK10 (101538553): mitogen-activated protein kinase 10 isoform X1 [K04440; EC 2.7.11.24]
- GNAI2 (101538556): guanine nucleotide-binding protein G(i) subunit alpha-2 [K04630]
- WNT3 (101538754): proto-oncogene Wnt-3 [K00312]
- IL5 (101538806): interleukin-5 [K05428]
- NKX3-1 (101538807): homeobox protein Nkx-3.1 [K09348]
- CSF2RB (101538809): cytokine receptor common subunit beta [K04738]
- CDKN2B (101538844): cyclin-dependent kinase 4 inhibitor B [K04685]
- 101538879: cytochrome c [K08738]
- FGF23 (101538903): fibroblast growth factor 23 [K22428]
- HIF1A (101538909): hypoxia-inducible factor 1-alpha isoform X1 [K08268]
- TRAF3 (101538970): TNF receptor-associated factor 3 isoform X1 [K03174]
- IL13 (101539069): interleukin-13 [K05435]
- GNA13 (101539190): guanine nucleotide-binding protein subunit alpha-13 [K04639]
- ROCK2 (101539253): rho-associated protein kinase 2 [K17388; EC 2.7.11.39]
- VEGFC (101539272): vascular endothelial growth factor C [K05449]
- PRKCG (101539279): protein kinase C gamma type isoform X1 [K19663; EC 2.7.11.13]
- ITGA3 (101539335): integrin alpha-3 [K06482]
- IL4 (101539338): interleukin-4 [K05430]
- CASP3 (101539340): caspase-3 [K02187; EC 3.4.22.56]
- GNG3 (101539394): guanine nucleotide-binding protein G(I)/G(S)/G(O) subunit gamma-3 [K04540]
- IL12A (101539403): interleukin-12 subunit alpha [K05406]
- ADCY2 (101539413): LOW QUALITY PROTEIN: adenylate cyclase type 2 [K08042; EC 4.6.1.1]
- FGFR4 (101539433): fibroblast growth factor receptor 4 [K05095; EC 2.7.10.1]
- 101539470: guanine nucleotide-binding protein G(s) subunit alpha isoform X1 [K04632]
- BDKRB2 (101539723): B2 bradykinin receptor [K03916]
- ADCY4 (101539776): adenylate cyclase type 4 [K08044; EC 4.6.1.1]
- GNA12 (101539799): guanine nucleotide-binding protein subunit alpha-12 [K04346]
- PDGFRA (101539850): platelet-derived growth factor receptor alpha [K04363; EC 2.7.10.1]
- MGST1 (101539867): microsomal glutathione S-transferase 1 [K00799; EC 2.5.1.18]
- ABL1 (101539877): tyrosine-protein kinase ABL1 [K06619; EC 2.7.10.2]
- FGF21 (101539900): fibroblast growth factor 21 [K22429]
- PRKACB (101539926): cAMP-dependent protein kinase catalytic subunit beta isoform X1 [K04345; EC 2.7.11.11]
- POLK (101539964): DNA polymerase kappa [K03511; EC 2.7.7.7]
- FZD4 (101539988): frizzled-4 [K02354]
- BDKRB1 (101539989): B1 bradykinin receptor [K03915]
- BMP4 (101540080): bone morphogenetic protein 4 [K04662]
- IL2RB (101540128): interleukin-2 receptor subunit beta [K05069]
- PDGFRB (101540263): platelet-derived growth factor receptor beta [K05089; EC 2.7.10.1]
- IL12RB2 (101540292): interleukin-12 receptor subunit beta-2 [K05064]
- STK4 (101540309): serine/threonine-protein kinase 4 [K04411]
- PTK2 (101540332): focal adhesion kinase 1 [K05725; EC 2.7.10.2]
- IL6 (101540363): interleukin-6 [K05405]
- KITLG (101540449): kit ligand isoform X2 [K05461]
- IKBKB (101540472): inhibitor of nuclear factor kappa-B kinase subunit beta [K07209; EC 2.7.11.10]
- IL23R (101540550): interleukin-23 receptor [K05065]
- SMO (101540551): smoothened homolog [K06226]
- CDC42 (101540617): cell division control protein 42 homolog isoform X1 [K04393]
- FGF8 (101540672): fibroblast growth factor 8 [K04358]
- KEAP1 (101540674): kelch-like ECH-associated protein 1 [K10456]
- MMP2 (101540694): 72 kDa type IV collagenase [K01398; EC 3.4.24.24]
- ITGB1 (101540720): integrin beta-1 [K05719]
- COL4A5 (101540808): collagen alpha-5(IV) chain [K06237]
- ERBB2 (101540816): receptor tyrosine-protein kinase erbB-2 [K05083; EC 2.7.10.1]
- NTRK1 (101540859): high affinity nerve growth factor receptor [K03176; EC 2.7.10.1]
- TCF7 (101540913): transcription factor 7 [K02620]
- PIK3R2 (101540938): phosphatidylinositol 3-kinase regulatory subunit beta [K02649]
- WNT10A (101540942): protein Wnt-10a [K01357]
- BAX (101540951): apoptosis regulator BAX isoform X1 [K02159]
- IL7 (101540970): interleukin-7 [K05431]
- IFNG (101540972): interferon gamma [K04687]
- ROCK1 (101540987): rho-associated protein kinase 1 [K04514; EC 2.7.11.39]
- TERT (101541050): telomerase reverse transcriptase [K11126; EC 2.7.7.49]
- WNT4 (101541062): protein Wnt-4 [K00408]
- BRCA2 (101541067): LOW QUALITY PROTEIN: breast cancer type 2 susceptibility protein [K08775]
- RUNX1 (101541108): runt-related transcription factor 1 isoform X1 [K08367]
- KNG1 (101541147): kininogen-1 [K03898]
- GLI2 (101541171): zinc finger protein GLI2 [K16798]
- ETS1 (101541191): protein C-ets-1 isoform X1 [K02678]
- CTNNA3 (101541202): catenin alpha-3 [K05691]
- MSH2 (101541291): DNA mismatch repair protein Msh2 [K08735]
- COL4A6 (101541335): collagen alpha-6(IV) chain [K06237]
- MYC (101541387): myc proto-oncogene protein [K04377]
- CCND3 (101541507): G1/S-specific cyclin-D3 [K10152]
- CALM2 (101541555): calmodulin [K02183]
- FLT3LG (101541560): fms-related tyrosine kinase 3 ligand [K05454]
- 101541587: mitogen-activated protein kinase 1-like [K04371; EC 2.7.11.24]
- DVL1 (101541600): segment polarity protein dishevelled homolog DVL-1 isoform X2 [K02353]
- ARHGEF11 (101541648): rho guanine nucleotide exchange factor 11 [K12331]
- DAPK1 (101541652): death-associated protein kinase 1 [K08803; EC 2.7.11.1]
- ZBTB16 (101541682): zinc finger and BTB domain-containing protein 16 [K10055]
- EGF (101541792): pro-epidermal growth factor [K04357]
- PIK3R1 (101541868): phosphatidylinositol 3-kinase regulatory subunit alpha isoform X1 [K02649]
- CCND2 (101541876): G1/S-specific cyclin-D2 [K10151]
- IL13RA1 (101542064): interleukin-13 receptor subunit alpha-1 [K05076]
- NQO1 (101542092): NAD(P)H dehydrogenase [quinone] 1 [K00355; EC 1.6.5.2]
- GNB5 (101542101): guanine nucleotide-binding protein subunit beta-5 [K04539]
- FGF6 (101542138): fibroblast growth factor 6 [K04358]
- RBX1 (101542238): E3 ubiquitin-protein ligase RBX1 [K03868; EC 2.3.2.32]
- CAMK2G (101542258): calcium/calmodulin-dependent protein kinase type II subunit gamma [K04515; EC 2.7.11.17]
- CCNE2 (101542272): G1/S-specific cyclin-E2 [K06626]
- ARHGEF1 (101542367): rho guanine nucleotide exchange factor 1 [K12330]
- 101542397: Bcl-2-like 1 (apoptosis regulator Bcl-X) [K04570]
- AXIN2 (101542438): axin-2 [K04385]
- EP300 (101542504): histone acetyltransferase p300 [K04498; EC 2.3.1.48]
- NFE2L2 (101542637): nuclear factor erythroid 2-related factor 2 isoform X1 [K05638]
- GNB1 (101542668): guanine nucleotide-binding protein G(I)/G(S)/G(T) subunit beta-1 isoform X1 [K04536]
- GADD45B (101542690): growth arrest and DNA damage-inducible protein GADD45 beta [K04402]
- RXRB (101542702): retinoic acid receptor RXR-beta isoform X1 [K08525]
- PTGER4 (101542741): prostaglandin E2 receptor EP4 subtype [K04261]
- IL12B (101542768): interleukin-12 subunit beta [K05425]
- DAPK2 (101542780): death-associated protein kinase 2 [K08803; EC 2.7.11.1]
- WNT2B (101542782): protein Wnt-2b [K00182]
- PIK3CB (101542917): phosphatidylinositol 4,5-bisphosphate 3-kinase catalytic subunit beta isoform isoform X1 [K00922; EC 2.7.1.153]
- RARA (101542943): retinoic acid receptor alpha isoform X1 [K08527]
- SLC2A1 (101542959): solute carrier family 2, facilitated glucose transporter member 1 [K07299]
- CASP8 (101543078): caspase-8 [K04398; EC 3.4.22.61]
- AKT1 (101543096): RAC-alpha serine/threonine-protein kinase isoform X1 [K04456; EC 2.7.11.1]
- BIRC5 (101543114): LOW QUALITY PROTEIN: baculoviral IAP repeat-containing protein 5 [K08731]
- COL4A4 (101543125): collagen alpha-4(IV) chain [K06237]
- HEY2 (101543139): hairy/enhancer-of-split related with YRPW motif protein 2 [K09091]
- RELA (101543163): transcription factor p65 [K04735]
- ESR1 (101543178): estrogen receptor [K08550]
- TRAF6 (101543216): TNF receptor-associated factor 6 [K03175; EC 2.3.2.27]
- AKT3 (101543371): RAC-gamma serine/threonine-protein kinase isoform X1 [K04456; EC 2.7.11.1]
- COL4A3 (101543392): collagen alpha-3(IV) chain [K06237]
- MSH6 (101543430): DNA mismatch repair protein Msh6 [K08737]
- 101543479: glutathione S-transferase [K00799; EC 2.5.1.18]
- TXNRD1 (101543540): thioredoxin reductase 1, cytoplasmic [K22182; EC 1.8.1.9]
- MSH3 (101543587): LOW QUALITY PROTEIN: DNA mismatch repair protein Msh3 [K08736]
- CRK (101543637): adapter molecule crk isoform X1 [K04438]
- 101543744: glutathione S-transferase [K00799; EC 2.5.1.18]
- PTGS2 (101543763): prostaglandin G/H synthase 2 [K11987; EC 1.14.99.1]
- ADCY7 (101543858): adenylate cyclase type 7 [K08047; EC 4.6.1.1]
- 101543860: cytochrome c [K08738]
- LPAR5 (101543906): lysophosphatidic acid receptor 5 [K08390]
- CDKN1A (101543917): cyclin-dependent kinase inhibitor 1 [K06625]
- LPAR2 (101543935): lysophosphatidic acid receptor 2 [K04291]
- 101543973: calmodulin-like [K02183]
- LAMA3 (101543985): laminin subunit alpha-3 [K06240]
- GRB2 (101544020): growth factor receptor-bound protein 2 isoform X1 [K04364]
- NOTCH3 (101544106): neurogenic locus notch homolog protein 3 [K20995]
- CDK2 (101544122): cyclin-dependent kinase 2 isoform X2 [K02206; EC 2.7.11.22]
- DVL2 (101544146): segment polarity protein dishevelled homolog DVL-2 [K02353]
- RHOA (101544191): transforming protein RhoA [K04513]
- F2R (101544230): proteinase-activated receptor 1 [K03914]
- FGFR1 (101544250): fibroblast growth factor receptor 1 isoform X4 [K04362; EC 2.7.10.1]
- TPR (101544270): nucleoprotein TPR [K09291]
- WNT8A (101544351): protein Wnt-8a [K00714]
- JAG1 (101544356): protein jagged-1 [K06052]
- GNAI3 (101544375): guanine nucleotide-binding protein G(k) subunit alpha [K04630]
- SMAD3 (101544572): mothers against decapentaplegic homolog 3 [K23605]
- FZD7 (101544647): frizzled-7 [K02432]
- FZD9 (101544648): frizzled-9 [K02842]
- RASGRP3 (101544723): ras guanyl-releasing protein 3 [K12362]
- GNA11 (101544809): guanine nucleotide-binding protein subunit alpha-11 isoform X1 [K04635]
- WNT5A (101544811): protein Wnt-5a isoform X1 [K00444]
- CSF1R (101544839): macrophage colony-stimulating factor 1 receptor [K05090; EC 2.7.10.1]
- CDKN1B (101544887): cyclin-dependent kinase inhibitor 1B [K06624]
- PPARG (101544894): peroxisome proliferator-activated receptor gamma isoform X1 [K08530]
- E2F2 (101544935): transcription factor E2F2 [K09389]
- FOS (101545059): proto-oncogene c-Fos isoform X1 [K04379]
- PDGFA (101545086): platelet-derived growth factor subunit A [K04359]
- WNT5B (101545125): protein Wnt-5b [K00444]
- 101545200: guanine nucleotide-binding protein G(i) subunit alpha-like [K04630]
- NOTCH1 (101545240): neurogenic locus notch homolog protein 1 [K02599]
- FLT3 (101545300): receptor-type tyrosine-protein kinase FLT3 [K05092; EC 2.7.10.1]
- CALML5 (101545302): calmodulin-like protein 5 [K02183]
- CUL1 (101545316): cullin-1 [K03347]
- RAF1 (101545329): RAF proto-oncogene serine/threonine-protein kinase isoform X1 [K04366; EC 2.7.11.1]
- 101545361: glutathione S-transferase [K00799; EC 2.5.1.18]
- IL2RG (101545374): cytokine receptor common subunit gamma [K05070]
- MMP1 (101545391): interstitial collagenase [K01388; EC 3.4.24.7]
- FGF10 (101545481): fibroblast growth factor 10 [K04358]
- MMP9 (101545527): matrix metalloproteinase-9 [K01403; EC 3.4.24.35]
- FZD2 (101545544): frizzled-2 [K02235]
- CTNNA1 (101545580): catenin alpha-1 isoform X1 [K05691]
- CAMK2A (101545625): calcium/calmodulin-dependent protein kinase type II subunit alpha isoform X1 [K04515; EC 2.7.11.17]
- GNAI1 (101545636): guanine nucleotide-binding protein G(i) subunit alpha-1 [K04630]
- IGF2 (101545641): insulin-like growth factor II [K13769]
- PLEKHG5 (101545662): pleckstrin homology domain-containing family G member 5 [K19464]
- RPS6KA5 (101545755): ribosomal protein S6 kinase alpha-5 [K04445; EC 2.7.11.1]
- 101545806: glutathione S-transferase [K00799; EC 2.5.1.18]
- BCL2 (101545820): apoptosis regulator Bcl-2 [K02161]
- MAPK1 (101545848): mitogen-activated protein kinase 1 isoform X1 [K04371; EC 2.7.11.24]
